Aeromonas bestiarum S1-4
========================

Carbohydrate-active enzymes of this genome, by CAZy family (locus or protein name [GenBank protein]).
Taxonomy ID: 105751
Lineage: cellular organisms; Bacteria; Pseudomonadati; Pseudomonadota; Gammaproteobacteria; Aeromonadales; Aeromonadaceae; Aeromonas
Glycoside Hydrolases (GH) in 48 proteins; GlycosylTransferases (GT) in 42 proteins; Carbohydrate Esterases (CE) in 4 proteins; Auxiliary Activitys (AA) in 1 proteins; Carbohydrate-Binding Modules (CBM) in 19 proteins

GH1
  ACFU5E_11755 [XHT21312.1]
  ACFU5E_19195 [XHT25368.1]
GH2
  ACFU5E_21070 (EbgA) [XHT23072.1]
  ACFU5E_01045 [XHT23429.1]
GH3
  ACFU5E_08135 [XHT24720.1]
GH4
  ACFU5E_19180 [XHT22712.1]
  ACFU5E_21520 [XHT23151.1]
GH9
  ACFU5E_06090 [XHT24340.1]
GH13
  ACFU5E_02470 (TreC) [XHT23692.1]
  ACFU5E_05715 [XHT25279.1]
  ACFU5E_15595 [XHT22040.1]
  ACFU5E_19635 [XHT22798.1]
  ACFU5E_16030 [XHT22126.1]
GH18+CBM5+CBM5
  ACFU5E_17095 [XHT22327.1]
GH19
  ACFU5E_08990 [XHT24882.1]
GH19+CBM5
  ACFU5E_10350 [XHT25129.1]
GH20
  ACFU5E_14185 [XHT21773.1]
  ACFU5E_06080 [XHT24338.1]
GH23
  ACFU5E_02680 (MltC) [XHT23728.1]
  ACFU5E_14035 [XHT21746.1]
  ACFU5E_09910 [XHT25055.1]
  ACFU5E_20305 [XHT22930.1]
  ACFU5E_12890 (MltF) [XHT21524.1]
  ACFU5E_17215 [XHT22351.1]
  ACFU5E_15600 [XHT25345.1]
GH23+CBM50+CBM50+CBM50
  ACFU5E_14005 [XHT21740.1]
GH24
  ACFU5E_09395 [XHT24957.1]
GH32
  ACFU5E_06720 [XHT24460.1]
GH36
  ACFU5E_09245 [XHT24928.1]
  ACFU5E_17975 [XHT22487.1]
GH63
  ACFU5E_06000 (YgjK) [XHT24322.1]
GH73
  ACFU5E_07320 (FlgJ) [XHT24572.1]
GH77
  ACFU5E_03545 (MalQ) [XHT23873.1]
GH84
  ACFU5E_14470 [XHT21827.1]
GH102
  ACFU5E_10445 (MltA) [XHT25147.1]
GH103
  ACFU5E_05285 (MltB) [XHT24193.1]
  ACFU5E_14125 (MltB) [XHT21762.1]
  ACFU5E_11540 [XHT21278.1]
GHnc
  ACFU5E_18535 [XHT25361.1]
  ACFU5E_18970 [XHT22670.1]
GT1
  ACFU5E_17565 [XHT22418.1]
  ACFU5E_05185 [XHT24173.1]
GT2
  ACFU5E_21250 [XHT23102.1]
  ACFU5E_17025 (ArnC) [XHT22313.1]
  ACFU5E_07110 [XHT24532.1]
  ACFU5E_16015 [XHT22123.1]
  ACFU5E_07105 [XHT24531.1]
  ACFU5E_21820 [XHT23205.1]
  ACFU5E_00710 [XHT23367.1]
GT4
  ACFU5E_21815 [XHT23204.1]
  ACFU5E_21805 [XHT23202.1]
  ACFU5E_00730 [XHT23371.1]
GT4+CE4
  ACFU5E_00415 [XHT23309.1]
GT5
  ACFU5E_02605 (GlgA) [XHT23714.1]
GT9
  ACFU5E_00440 [XHT23314.1]
  ACFU5E_21255 [XHT23103.1]
  ACFU5E_00185 [XHT25380.1]
  ACFU5E_00435 [XHT23313.1]
  ACFU5E_21245 (WaaF) [XHT23101.1]
GT14
  ACFU5E_15930 [XHT22106.1]
GT19
  ACFU5E_16155 (LpxB) [XHT22149.1]
GT25
  ACFU5E_00425 [XHT23311.1]
GT25+GH16
  ACFU5E_06950 [XHT24503.1]
GT28
  ACFU5E_02145 (MurG) [XHT23631.1]
GT30
  ACFU5E_21240 (WaaA) [XHT23100.1]
GT35
  ACFU5E_10010 [XHT25072.1]
GT51
  ACFU5E_05575 [XHT24249.1]
  ACFU5E_11570 (MtgA) [XHT25319.1]
  ACFU5E_03970 (MrcB) [XHT23956.1]
  ACFU5E_13220 (PbpC) [XHT25330.1]
GT83
  ACFU5E_17040 (ArnT) [XHT22316.1]
GT104
  ACFU5E_05430 (EarP) [XHT24220.1]
GT107+GT107
  ACFU5E_13340 [XHT21611.1]
GT119
  ACFU5E_02140 (FtsW) [XHT23630.1]
  ACFU5E_05290 (RodA) [XHT24194.1]
GT121
  ACFU5E_00420 [XHT23310.1]
GT132
  ACFU5E_07100 [XHT24530.1]
GTnc
  ACFU5E_06955 (fragment) [XHT24504.1]
  ACFU5E_13330 [XHT21609.1]
  ACFU5E_00670 (PseG) [XHT23359.1]
  ACFU5E_13315 [XHT21606.1]
  ACFU5E_16025 [XHT22125.1]
CE9
  ACFU5E_17965 (NagA) [XHT22485.1]
  ACFU5E_14200 (NagA) [XHT21776.1]
CE11
  ACFU5E_02170 (LpxC) [XHT23636.1]
AA10+CBM73
  ACFU5E_18985 (GbpA) [XHT22673.1]
CBM5+GH19+CBM73
  ACFU5E_17085 [XHT22325.1]
CBM34+GH13
  ACFU5E_00800 (MalZ) [XHT23382.1]
CBM41+CBM48+GH13
  ACFU5E_18900 (PulA) [XHT22657.1]
CBM48+GH13
  ACFU5E_03550 (GlgB) [XHT23874.1]
  ACFU5E_10190 (GlgX) [XHT25108.1]
  ACFU5E_03555 (GlgX) [XHT23875.1]
CBM50
  ACFU5E_17850 [XHT22462.1]
  ACFU5E_17395 [XHT22384.1]
  ACFU5E_20830 [XHT23025.1]
CBM73+GH18+CBM5
  ACFU5E_04390 [XHT24021.1]
CBMnc
  ACFU5E_18685 [XHT22616.1]
  ACFU5E_00150 [XHT23265.1]